Adipor1
Organism: Mus musculus (translated from human by orthology)
Modification: phosphorylation
Evidence: text mining, prediction, high-throughput screens or automatic expansion of pathway diagrams; not curated as such by hand; the effect may be indirect
Protein name: Adiponectin receptor protein 1

Proteins and sites reported downstream:
- Nos3: Ser1178 [REACH; PMID 25865302]